CRISPR-Cas system in Cystobacter fuscus DSM 52655

Genome GCF_002305875.1 (Myxococcota); 1 of 46 orthologous groups present.

- Csa3, CRISPR-associated protein Csa3, CARF domain (COG3415): CYFUS_RS07745 (WP_095984655.1, 402 aa), CYFUS_RS08310 (WP_095984739.1, 402 aa), CYFUS_RS44310 (WP_095990716.1, 433 aa), CYFUS_RS50715 (WP_157758540.1, 120 aa), CYFUS_RS50865 (WP_157758630.1, 120 aa)
Not found in this genome: Cas3 (COG1203), Csm5 (COG1332), Cmr4 (COG1336), Csm3 (COG1337), Cas2 (COG1343), Cas10 (COG1353), Cmr1 (COG1367), Csm2 (COG1421), Cas4 (COG1468), Csx1 (COG1517), Cas1 (COG1518), Csm4 (COG1567), Cas6 (COG1583), Cmr6 (COG1604), Cas5 (COG1688), Cmr3 (COG1769), Cas7 (COG1857), Cas3 (COG2254), Cmr5 (COG3337), Cas9 (COG3513), Cas7 (COG3649), Csm6 (COG4006), Cas4 (COG4343), Cas6a (COG5551), Cas10d (COG5930), Cas12a (COG5931), Cas3f (COG5932), Cas5f (COG5933), Cas6e (COG5934), Cas6f (COG5935), Cas7f (COG5936), Cas8a4 (COG5937), Cas8b1 (COG5938), Cas8b2 (COG5939), Cas8b3 (COG5940), Cas8c (COG5941), Cas8e (COG5942), Cas8f (COG5943), Cas8g1 (COG5944), Csb1gr7 (COG5945), Csb5gr5 (COG5946), Csc1gr5 (COG5947), Csc2gr7 (COG5948), Cse2gr11 (COG5949), Csx10gr5 (COG5950)
